Organism: Rattus norvegicus (translated from human by orthology)

Regulation collected from pathway and interaction resources:
Binding partners, no direction known: A0A0G2JUH9 [HINT, InnateDB, IntAct; PMID 21903422, 30309841, 33961781]; [this gene product] [HINT, IntAct; PMID 21292163]

Target: Mtpap
Identifier: D3ZPN5